Cellular respiration > oxidative phosphorylation > alternative NAD(P)H dehydrogenase activities > alternative oxidase (AOx)
Daucus carota, MapMan bin assignment (PLAZA 5.0)

Identifier: 2.4.2.2
Parent bin: Cellular respiration > oxidative phosphorylation > alternative NAD(P)H dehydrogenase activities

Genes assigned to this bin (3):
- DCAR_021859
- DCAR_028361
- DCAR_029210
